MapMan bin: Protein modification > phosphorylation > protein serine/threonine phosphatase superfamily > PPM/PP2C Mn/Mg-dependent phosphatase families > clade A phosphatase
Species: Lupinus albus
Database: MapMan bin assignment (PLAZA 5.0)
Identifier: 18.4.25.2.1
Parent bin: Protein modification > phosphorylation > protein serine/threonine phosphatase superfamily > PPM/PP2C Mn/Mg-dependent phosphatase families

Genes assigned to this bin (12):
Lalb_Chr17g0346361 Lalb_Chr08g0232431 Lalb_Chr07g0180981 Lalb_Chr15g0084561 Lalb_Chr05g0223201 Lalb_Chr11g0063241 Lalb_Chr08g0244931 Lalb_Chr14g0375511 Lalb_Chr10g0104731 Lalb_Chr16g0376961 Lalb_Chr11g0074461 Lalb_Chr24g0393661
